# Monobactam biosynthesis - Mediterraneibacter gnavus
KEGG pathway rgn00261
Organism: Mediterraneibacter gnavus (Prokaryotes > Bacteria > Clostridia > Mediterraneibacter)
Projected from a reference pathway through KEGG orthologs, so not all of it need apply to this organism.
Class: Metabolism > Biosynthesis of other secondary metabolites

[Reactions]
L-Aspartate => 4-Phospho-L-aspartate. ATP + L-Aspartate <=> ADP + 4-Phospho-L-aspartate (R00480, EC 2.7.2.4). Catalysed by aspartate kinase: RGna_03180, RGna_17340.
Pyruvate + L-Aspartate 4-semialdehyde => (2S,4S)-4-Hydroxy-2,3,4,5-tetrahydrodipicolinate. L-Aspartate 4-semialdehyde + Pyruvate <=> (2S,4S)-4-Hydroxy-2,3,4,5-tetrahydrodipicolinate + H2O (R10147, EC 4.3.3.7). Catalysed by 4-hydroxy-tetrahydrodipicolinate synthase: RGna_06865, RGna_17290.
(2S,4S)-4-Hydroxy-2,3,4,5-tetrahydrodipicolinate => 2,3,4,5-Tetrahydrodipicolinate. 2,3,4,5-Tetrahydrodipicolinate + NAD+ + H2O <=> (2S,4S)-4-Hydroxy-2,3,4,5-tetrahydrodipicolinate + NADH + H+ (R04198, EC 1.17.1.8). Catalysed by 4-hydroxy-tetrahydrodipicolinate reductase: RGna_17295.
(2S,4S)-4-Hydroxy-2,3,4,5-tetrahydrodipicolinate => 2,3,4,5-Tetrahydrodipicolinate. 2,3,4,5-Tetrahydrodipicolinate + NADP+ + H2O <=> (2S,4S)-4-Hydroxy-2,3,4,5-tetrahydrodipicolinate + NADPH + H+ (R04199, EC 1.17.1.8). Catalysed by 4-hydroxy-tetrahydrodipicolinate reductase: RGna_17295.
(S)-4-Hydroxymandelate => 4-Hydroxyphenylglyoxylate. (S)-4-Hydroxymandelate + Oxygen <=> 4-Hydroxyphenylglyoxylate + Hydrogen peroxide (R06633, EC 1.1.3.46). Catalysed by 4-hydroxymandelate oxidase: RGna_01260.

[Other genes on the map]
asd (RGna_05710): aspartate-semialdehyde dehydrogenase [K00133; EC 1.2.1.11]
